Aminoacyl-tRNA biosynthesis in unclassified Clostridiales 5 (metagenomic species pangenome msp_0453)
Subsystem of Gut microbiome atlas model msp_0453, a genome-scale metabolic model of unclassified Clostridiales 5 (metagenomic species pangenome msp_0453). It holds 18 reactions.
The model file names no subsystems; reactions are grouped by the subsystem or pathway that their identifiers have in BiGG, VMH, KEGG or MetaCyc, so a group may be only a fragment of its pathway.

1. L-Tyrosine:tRNA(Tyr) ligase (AMP-forming), EC 6.1.1.1
   ATP + H+ + L-Tyrosine + tRNA(Tyr) => PPi + AMP + L-Tyrosyl-tRNA(Tyr)  (cytosol)

2. L-Alanine:tRNA(Ala) ligase (AMP-forming), EC 6.1.1.7
   ATP + L-Alanine + H+ + tRNA(Ala) => PPi + AMP + L-Alanyl-tRNA  (cytosol)

3. L-Arginine:tRNA(Arg) ligase (AMP-forming), EC 6.1.1.19
   ATP + L-Arginine + H+ + tRNA(Arg) => PPi + AMP + L-Arginyl-tRNA  (cytosol)

4. L-Asparagine:tRNA(Asn) ligase (AMP-forming), EC 6.1.1.22
   ATP + H+ + L-Asparagine + tRNA(Asn) => PPi + AMP + Asn-tRNA(Asn)  (cytosol)

5. L-Cysteine:tRNA(Cys) ligase (AMP-forming), EC 6.1.1.16
   ATP + H+ + L-Cysteine + tRNA(Cys) => PPi + AMP + L-Cysteinyl-tRNA(Cys)  (cytosol)

6. L-Glutamine:tRNA(Gln) ligase (AMP-forming), EC 6.1.1.18
   ATP + L-Glutamine + H+ + tRNA(Gln) => PPi + AMP + Gln-tRNA(Gln)  (cytosol)

7. Glycine:tRNA(Gly) ligase (AMP-forming), EC 6.1.1.14
   ATP + Glycine + H+ + tRNA(Gly) => PPi + AMP + Glycyl-tRNA(Gly)  (cytosol)

8. L-Histidine:tRNA(His) ligase (AMP-forming), EC 6.1.1.21
   ATP + H+ + L-Histidine + tRNA(His) => PPi + AMP + L-Histidyl-tRNA(His)  (cytosol)

9. L-Isoleucine:tRNA(Ile) ligase (AMP-forming), EC 6.1.1.5
   ATP + H+ + L-Isoleucine + tRNA(Ile) => PPi + AMP + L-Isoleucyl-tRNA(Ile)  (cytosol)

10. L-Leucine:tRNA(Leu) ligase (AMP-forming), EC 6.1.1.4
   ATP + H+ + L-Leucine + tRNA(Leu) => PPi + AMP + L-Leucyl-tRNA  (cytosol)

11. L-Methionine:tRNAMet ligase (AMP-forming), EC 6.1.1.10
   ATP + L-Methionine + H+ + tRNA(Met) => PPi + AMP + L-Methionyl-tRNA  (cytosol)

12. L-Phenylalanine:tRNA(Ala) ligase (AMP-forming), EC 6.1.1.20
   ATP + L-Phenylalanine + H+ + tRNA(Phe) => PPi + AMP + L-Phenylalanyl-tRNA(Phe)  (cytosol)

13. L-Proline:tRNA(Pro) ligase (AMP-forming), EC 6.1.1.15
   ATP + H+ + L-Proline + tRNA(Pro) => PPi + AMP + L-Prolyl-tRNA(Pro)  (cytosol)

14. L-Serine:tRNA(Ser) ligase (AMP-forming), EC 6.1.1.11
   ATP + L-Serine + tRNA(Ser) => PPi + AMP + L-Seryl-tRNA(Ser)  (cytosol)

15. L-Threonine:tRNA(Thr) ligase (AMP-forming), EC 6.1.1.3
   ATP + L-Threonine + tRNA(Thr) => PPi + AMP + L-Threonyl-tRNA(Thr)  (cytosol)

16. L-Tryptophan -tRNA(Trp) ligase (AMP-forming), EC 6.1.1.2
   ATP + L-Tryptophan + H+ + tRNA(Trp) => PPi + AMP + L-Tryptophanyl-tRNA(Trp)  (cytosol)

17. L-Valine:tRNAVal ligase (AMP-forming), EC 6.1.1.9
   ATP + H+ + L-Valine + tRNA(Val) => PPi + AMP + L-Valyl-tRNA(Val)  (cytosol)

18. L-Aspartate:tRNA(Asp) ligase (AMP-forming), EC 6.1.1.12, 6.1.1.23
   ATP + L-Aspartate + H+ + tRNA(Asp) => PPi + AMP + L-Aspartyl-tRNA(Asp)  (cytosol)